Protein modification > phosphorylation > protein serine/threonine phosphatase superfamily > PPM/PP2C Mn/Mg-dependent phosphatase families > clade F phosphatase
Magnolia biondii, MapMan bin assignment (PLAZA 5.0)

Identifier: 18.4.25.2.6
Parent bin: Protein modification > phosphorylation > protein serine/threonine phosphatase superfamily > PPM/PP2C Mn/Mg-dependent phosphatase families

Genes assigned to this bin (7):
- MBI05_g39042_MAGBIO
- MBI11_g09071_MAGBIO
- MBI02_g35756_MAGBIO
- MBI16_g09336_MAGBIO
- MBI07_g38453_MAGBIO
- MBI14_g10152_MAGBIO
- MBI02_g19362_MAGBIO
